Organism: Brassica rapa
Source: PlantRegMap (part 1 of 2)

Genes with the motif in their promoter (2576):
LOC103827515, LOC103827526, LOC103827533, LOC103827555, LOC103827592, LOC103827597, LOC103827600, LOC103827616, LOC103827626, LOC103827638, LOC103827676, LOC103827735, LOC103827810, LOC103827835, LOC103827837, LOC103827851, LOC103827874, LOC103827885, LOC103827924, LOC103827937, LOC103827938, LOC103827950, LOC103827958, LOC103827977, LOC103827987,
LOC103828023, LOC103828025, LOC103828051, LOC103828105, LOC103828113, LOC103828147, LOC103828148, LOC103828155, LOC103828169, LOC103828172, LOC103828188, LOC103828201, LOC103828213, LOC103828241, LOC103828266, LOC103828276, LOC103828324, LOC103828346, LOC103828365, LOC103828391, LOC103828393, LOC103828434, LOC103828476, LOC103828477, LOC103828485,
LOC103828498, LOC103828538, LOC103828547, LOC103828558, LOC103828565, LOC103828592, LOC103828594, LOC103828635, LOC103828657, LOC103828733, LOC103828754, LOC103828805, LOC103828817, LOC103828829, LOC103828837, LOC103828838, LOC103828868, LOC103828873, LOC103828895, LOC103828898, LOC103828914, LOC103828929, LOC103828930, LOC103828961, LOC103828962,
LOC103828964, LOC103828995, LOC103829004, LOC103829007, LOC103829063, LOC103829068, LOC103829075, LOC103829085, LOC103829106, LOC103829108, LOC103829116, LOC103829121, LOC103829125, LOC103829148, LOC103829151, LOC103829164, LOC103829196, LOC103829197, LOC103829275, LOC103829296, LOC103829309, LOC103829334, LOC103829398, LOC103829425, LOC103829432,
LOC103829453, LOC103829455, LOC103829456, LOC103829480, LOC103829486, LOC103829517, LOC103829527, LOC103829537, LOC103829546, LOC103829597, LOC103829602, LOC103829603, LOC103829642, LOC103829650, LOC103829668, LOC103829718, LOC103829790, LOC103829799, LOC103829820, LOC103829825, LOC103829828, LOC103829841, LOC103829874, LOC103829876, LOC103829890,
LOC103829903, LOC103829933, LOC103829941, LOC103829973, LOC103829976, LOC103829989, LOC103830015, LOC103830044, LOC103830064, LOC103830093, LOC103830119, LOC103830124, LOC103830144, LOC103830146, LOC103830171, LOC103830172, LOC103830175, LOC103830178, LOC103830179, LOC103830210, LOC103830254, LOC103830261, LOC103830270, LOC103830271, LOC103830281,
LOC103830295, LOC103830322, LOC103830329, LOC103830344, LOC103830370, LOC103830372, LOC103830395, LOC103830397, LOC103830398, LOC103830399, LOC103830438, LOC103830444, LOC103830447, LOC103830448, LOC103830450, LOC103830492, LOC103830501, LOC103830564, LOC103830590, LOC103830598, LOC103830607, LOC103830618, LOC103830654, LOC103830659, LOC103830685,
LOC103830713, LOC103830735, LOC103830761, LOC103830762, LOC103830808, LOC103830828, LOC103830875, LOC103830934, LOC103830938, LOC103830986, LOC103830987, LOC103831004, LOC103831007, LOC103831053, LOC103831113, LOC103831116, LOC103831150, LOC103831163, LOC103831268, LOC103831287, LOC103831316, LOC103831380, LOC103831396, LOC103831428, LOC103831504,
LOC103831514, LOC103831542, LOC103831544, LOC103831560, LOC103831562, LOC103831575, LOC103831576, LOC103831639, LOC103831658, LOC103831682, LOC103831683, LOC103831694, LOC103831697, LOC103831704, LOC103831753, LOC103831756, LOC103831780, LOC103831784, LOC103831803, LOC103831819, LOC103831820, LOC103831849, LOC103831863, LOC103831867, LOC103831868,
LOC103831909, LOC103831911, LOC103831918, LOC103831950, LOC103831997, LOC103832004, LOC103832013, LOC103832018, LOC103832037, LOC103832051, LOC103832058, LOC103832060, LOC103832065, LOC103832071, LOC103832088, LOC103832089, LOC103832101, LOC103832102, LOC103832104, LOC103832167, LOC103832170, LOC103832197, LOC103832215, LOC103832225, LOC103832246,
LOC103832276, LOC103832310, LOC103832333, LOC103832340, LOC103832342, LOC103832347, LOC103832350, LOC103832352, LOC103832353, LOC103832354, LOC103832368, LOC103832380, LOC103832384, LOC103832397, LOC103832441, LOC103832474, LOC103832499, LOC103832510, LOC103832540, LOC103832563, LOC103832579, LOC103832591, LOC103832595, LOC103832687, LOC103832712,
LOC103832713, LOC103832734, LOC103832772, LOC103832789, LOC103832804, LOC103832807, LOC103832835, LOC103832839, LOC103832847, LOC103832871, LOC103832873, LOC103832876, LOC103832887, LOC103832970, LOC103833048, LOC103833065, LOC103833109, LOC103833122, LOC103833166, LOC103833168, LOC103833187, LOC103833190, LOC103833310, LOC103833388, LOC103833405,
LOC103833412, LOC103833420, LOC103833481, LOC103833553, LOC103833554, LOC103833566, LOC103833588, LOC103833656, LOC103833667, LOC103833699, LOC103833731, LOC103833739, LOC103833745, LOC103833828, LOC103833851, LOC103833891, LOC103833892, LOC103833896, LOC103833897, LOC103833912, LOC103833928, LOC103833936, LOC103833957, LOC103833973, LOC103833987,
LOC103833989, LOC103833994, LOC103834031, LOC103834039, LOC103834062, LOC103834075, LOC103834093, LOC103834101, LOC103834105, LOC103834111, LOC103834112, LOC103834121, LOC103834128, LOC103834135, LOC103834142, LOC103834156, LOC103834180, LOC103834183, LOC103834208, LOC103834240, LOC103834253, LOC103834331, LOC103834366, LOC103834395, LOC103834426,
LOC103834428, LOC103834439, LOC103834440, LOC103834517, LOC103834543, LOC103834650, LOC103834680, LOC103834701, LOC103834718, LOC103834752, LOC103834753, LOC103834778, LOC103834789, LOC103834844, LOC103834853, LOC103834865, LOC103834918, LOC103834960, LOC103834992, LOC103835047, LOC103835057, LOC103835101, LOC103835147, LOC103835161, LOC103835170,
LOC103835171, LOC103835172, LOC103835177, LOC103835186, LOC103835208, LOC103835209, LOC103835238, LOC103835242, LOC103835252, LOC103835267, LOC103835288, LOC103835303, LOC103835311, LOC103835314, LOC103835316, LOC103835322, LOC103835351, LOC103835386, LOC103835398, LOC103835468, LOC103835471, LOC103835478, LOC103835484, LOC103835501, LOC103835505,
LOC103835508, LOC103835524, LOC103835526, LOC103835558, LOC103835676, LOC103835690, LOC103835696, LOC103835739, LOC103835740, LOC103835765, LOC103835791, LOC103835800, LOC103835812, LOC103835821, LOC103835831, LOC103835853, LOC103835868, LOC103835875, LOC103835899, LOC103835901, LOC103835917, LOC103835952, LOC103835971, LOC103836027, LOC103836036,
LOC103836037, LOC103836044, LOC103836045, LOC103836086, LOC103836128, LOC103836129, LOC103836198, LOC103836259, LOC103836394, LOC103836400, LOC103836401, LOC103836414, LOC103836434, LOC103836440, LOC103836441, LOC103836454, LOC103836455, LOC103836467, LOC103836469, LOC103836494, LOC103836506, LOC103836508, LOC103836512, LOC103836514, LOC103836574,
LOC103836577, LOC103836609, LOC103836630, LOC103836638, LOC103836672, LOC103836686, LOC103836697, LOC103836703, LOC103836707, LOC103836739, LOC103836788, LOC103836841, LOC103836844, LOC103836876, LOC103836878, LOC103836897, LOC103836907, LOC103836910, LOC103836928, LOC103836946, LOC103836952, LOC103836977, LOC103836982, LOC103837013, LOC103837016,
LOC103837031, LOC103837077, LOC103837106, LOC103837122, LOC103837142, LOC103837169, LOC103837187, LOC103837192, LOC103837204, LOC103837268, LOC103837277, LOC103837279, LOC103837290, LOC103837310, LOC103837332, LOC103837369, LOC103837370, LOC103837377, LOC103837378, LOC103837391, LOC103837399, LOC103837405, LOC103837434, LOC103837485, LOC103837509,
LOC103837511, LOC103837525, LOC103837550, LOC103837571, LOC103837581, LOC103837585, LOC103837601, LOC103837602, LOC103837603, LOC103837606, LOC103837613, LOC103837662, LOC103837667, LOC103837669, LOC103837735, LOC103837738, LOC103837776, LOC103837787, LOC103837852, LOC103837868, LOC103837871, LOC103837876, LOC103837892, LOC103837904, LOC103837937,
LOC103837950, LOC103837970, LOC103837971, LOC103837976, LOC103838005, LOC103838059, LOC103838069, LOC103838115, LOC103838116, LOC103838125, LOC103838144, LOC103838155, LOC103838200, LOC103838203, LOC103838204, LOC103838210, LOC103838212, LOC103838223, LOC103838238, LOC103838240, LOC103838253, LOC103838290, LOC103838294, LOC103838295, LOC103838305,
LOC103838310, LOC103838340, LOC103838349, LOC103838351, LOC103838370, LOC103838394, LOC103838502, LOC103838511, LOC103838515, LOC103838555, LOC103838606, LOC103838623, LOC103838652, LOC103838684, LOC103838718, LOC103838719, LOC103838763, LOC103838810, LOC103838812, LOC103838831, LOC103838853, LOC103838854, LOC103838856, LOC103838896, LOC103838898,
LOC103838930, LOC103838946, LOC103838947, LOC103838959, LOC103839009, LOC103839029, LOC103839040, LOC103839048, LOC103839051, LOC103839067, LOC103839068, LOC103839075, LOC103839090, LOC103839096, LOC103839108, LOC103839113, LOC103839141, LOC103839161, LOC103839169, LOC103839174, LOC103839189, LOC103839194, LOC103839198, LOC103839241, LOC103839262,
LOC103839325, LOC103839370, LOC103839436, LOC103839449, LOC103839464, LOC103839501, LOC103839511, LOC103839512, LOC103839604, LOC103839619, LOC103839629, LOC103839639, LOC103839680, LOC103839709, LOC103839718, LOC103839722, LOC103839723, LOC103839746, LOC103839780, LOC103839813, LOC103839815, LOC103839896, LOC103839903, LOC103839925, LOC103839928,
LOC103839971, LOC103839979, LOC103839991, LOC103840044, LOC103840067, LOC103840106, LOC103840132, LOC103840138, LOC103840142, LOC103840181, LOC103840210, LOC103840228, LOC103840238, LOC103840289, LOC103840290, LOC103840371, LOC103840372, LOC103840392, LOC103840428, LOC103840431, LOC103840453, LOC103840480, LOC103840482, LOC103840485, LOC103840487,
LOC103840509, LOC103840525, LOC103840571, LOC103840580, LOC103840585, LOC103840598, LOC103840618, LOC103840620, LOC103840631, LOC103840632, LOC103840670, LOC103840676, LOC103840688, LOC103840715, LOC103840737, LOC103840796, LOC103840799, LOC103840802, LOC103840805, LOC103840810, LOC103840811, LOC103840832, LOC103840922, LOC103840945, LOC103840970,
LOC103840971, LOC103840977, LOC103840978, LOC103841052, LOC103841073, LOC103841075, LOC103841104, LOC103841116, LOC103841150, LOC103841157, LOC103841160, LOC103841163, LOC103841175, LOC103841216, LOC103841232, LOC103841233, LOC103841286, LOC103841287, LOC103841308, LOC103841323, LOC103841326, LOC103841346, LOC103841359, LOC103841367, LOC103841396,
LOC103841409, LOC103841412, LOC103841459, LOC103841462, LOC103841472, LOC103841507, LOC103841554, LOC103841582, LOC103841652, LOC103841661, LOC103841689, LOC103841699, LOC103841730, LOC103841731, LOC103841732, LOC103841739, LOC103841740, LOC103841742, LOC103841764, LOC103841767, LOC103841801, LOC103841818, LOC103841829, LOC103841899, LOC103841916,
LOC103841927, LOC103841933, LOC103841935, LOC103841940, LOC103841960, LOC103841986, LOC103842045, LOC103842049, LOC103842065, LOC103842082, LOC103842090, LOC103842092, LOC103842112, LOC103842129, LOC103842148, LOC103842151, LOC103842175, LOC103842177, LOC103842178, LOC103842199, LOC103842224, LOC103842236, LOC103842255, LOC103842257, LOC103842281,
LOC103842298, LOC103842304, LOC103842306, LOC103842324, LOC103842355, LOC103842361, LOC103842365, LOC103842374, LOC103842429, LOC103842454, LOC103842455, LOC103842458, LOC103842477, LOC103842506, LOC103842508, LOC103842514, LOC103842525, LOC103842537, LOC103842541, LOC103842559, LOC103842588, LOC103842632, LOC103842676, LOC103842684, LOC103842689,
LOC103842698, LOC103842730, LOC103842759, LOC103842785, LOC103842798, LOC103842799, LOC103842822, LOC103842852, LOC103842862, LOC103842872, LOC103842879, LOC103842896, LOC103842904, LOC103842930, LOC103842934, LOC103842961, LOC103842980, LOC103842981, LOC103842991, LOC103843002, LOC103843008, LOC103843027, LOC103843028, LOC103843115, LOC103843121,
LOC103843177, LOC103843180, LOC103843190, LOC103843204, LOC103843209, LOC103843218, LOC103843257, LOC103843266, LOC103843270, LOC103843280, LOC103843356, LOC103843410, LOC103843432, LOC103843434, LOC103843464, LOC103843470, LOC103843497, LOC103843500, LOC103843515, LOC103843518, LOC103843528, LOC103843557, LOC103843560, LOC103843591, LOC103843593,
LOC103843612, LOC103843633, LOC103843647, LOC103843649, LOC103843671, LOC103843672, LOC103843674, LOC103843679, LOC103843684, LOC103843691, LOC103843692, LOC103843729, LOC103843738, LOC103843775, LOC103843815, LOC103843816, LOC103843827, LOC103843828, LOC103843891, LOC103843958, LOC103843961, LOC103843972, LOC103843974, LOC103844014, LOC103844015,
LOC103844064, LOC103844091, LOC103844092, LOC103844138, LOC103844161, LOC103844164, LOC103844196, LOC103844259, LOC103844310, LOC103844323, LOC103844350, LOC103844370, LOC103844371, LOC103844378, LOC103844400, LOC103844401, LOC103844506, LOC103844507, LOC103844555, LOC103844558, LOC103844579, LOC103844582, LOC103844587, LOC103844595, LOC103844596,
LOC103844602, LOC103844603, LOC103844604, LOC103844605, LOC103844642, LOC103844644, LOC103844672, LOC103844699, LOC103844756, LOC103844776, LOC103844789, LOC103844794, LOC103844801, LOC103844845, LOC103844868, LOC103844932, LOC103844946, LOC103844958, LOC103845001, LOC103845003, LOC103845041, LOC103845042, LOC103845047, LOC103845071, LOC103845095,
LOC103845106, LOC103845111, LOC103845117, LOC103845143, LOC103845166, LOC103845185, LOC103845218, LOC103845221, LOC103845226, LOC103845241, LOC103845247, LOC103845248, LOC103845250, LOC103845260, LOC103845265, LOC103845271, LOC103845310, LOC103845333, LOC103845384, LOC103845395, LOC103845414, LOC103845415, LOC103845416, LOC103845434, LOC103845439,
LOC103845446, LOC103845474, LOC103845525, LOC103845559, LOC103845615, LOC103845623, LOC103845685, LOC103845699, LOC103845700, LOC103845707, LOC103845721, LOC103845753, LOC103845782, LOC103845788, LOC103845791, LOC103845801, LOC103845804, LOC103845810, LOC103845836, LOC103845855, LOC103845865, LOC103845867, LOC103845869, LOC103845875, LOC103845888,
LOC103845891, LOC103845893, LOC103845911, LOC103845944, LOC103845954, LOC103846011, LOC103846013, LOC103846018, LOC103846022, LOC103846035, LOC103846076, LOC103846080, LOC103846109, LOC103846119, LOC103846160, LOC103846192, LOC103846208, LOC103846231, LOC103846234, LOC103846258, LOC103846285, LOC103846289, LOC103846293, LOC103846299, LOC103846300,
LOC103846309, LOC103846334, LOC103846367, LOC103846374, LOC103846389, LOC103846395, LOC103846396, LOC103846400, LOC103846403, LOC103846430, LOC103846463, LOC103846484, LOC103846490, LOC103846511, LOC103846520, LOC103846523, LOC103846524, LOC103846528, LOC103846533, LOC103846534, LOC103846579, LOC103846584, LOC103846587, LOC103846625, LOC103846676,
LOC103846686, LOC103846694, LOC103846695, LOC103846749, LOC103846756, LOC103846757, LOC103846760, LOC103846822, LOC103846843, LOC103846856, LOC103846872, LOC103846873, LOC103846909, LOC103846968, LOC103846977, LOC103846980, LOC103847008, LOC103847013, LOC103847027, LOC103847028, LOC103847030, LOC103847040, LOC103847073, LOC103847074, LOC103847083,
LOC103847085, LOC103847086, LOC103847087, LOC103847119, LOC103847133, LOC103847138, LOC103847166, LOC103847167, LOC103847173, LOC103847175, LOC103847201, LOC103847203, LOC103847204, LOC103847205, LOC103847210, LOC103847225, LOC103847227, LOC103847250, LOC103847252, LOC103847272, LOC103847273, LOC103847286, LOC103847296, LOC103847307, LOC103847338,
LOC103847348, LOC103847360, LOC103847362, LOC103847366, LOC103847375, LOC103847399, LOC103847417, LOC103847419, LOC103847420, LOC103847452, LOC103847475, LOC103847483, LOC103847487, LOC103847507, LOC103847508, LOC103847521, LOC103847524, LOC103847541, LOC103847555, LOC103847575, LOC103847586, LOC103847595, LOC103847659, LOC103847662, LOC103847670,
LOC103847671, LOC103847690, LOC103847713, LOC103847761, LOC103847824, LOC103847837, LOC103847839, LOC103847841, LOC103847916, LOC103847926, LOC103847942, LOC103847962, LOC103847980, LOC103847982, LOC103847999, LOC103848014, LOC103848033, LOC103848046, LOC103848094, LOC103848108, LOC103848152, LOC103848180, LOC103848195, LOC103848234, LOC103848245,
LOC103848257, LOC103848271, LOC103848352, LOC103848353, LOC103848400, LOC103848408, LOC103848423, LOC103848447, LOC103848448, LOC103848455, LOC103848500, LOC103848501, LOC103848504, LOC103848511, LOC103848523, LOC103848536, LOC103848569, LOC103848582, LOC103848644, LOC103848687, LOC103848699, LOC103848773, LOC103848774, LOC103848811, LOC103848816,
LOC103848862, LOC103848880, LOC103848884, LOC103848893, LOC103848914, LOC103848933, LOC103848993, LOC103849000, LOC103849031, LOC103849038, LOC103849040, LOC103849057, LOC103849062, LOC103849071, LOC103849072, LOC103849078, LOC103849095, LOC103849145, LOC103849162, LOC103849197, LOC103849206, LOC103849243, LOC103849253, LOC103849269, LOC103849290,
LOC103849300, LOC103849359, LOC103849383, LOC103849386, LOC103849417, LOC103849421, LOC103849467, LOC103849481, LOC103849483, LOC103849509, LOC103849596, LOC103849634, LOC103849640, LOC103849642, LOC103849665, LOC103849691, LOC103849727, LOC103849753, LOC103849768, LOC103849773, LOC103849775, LOC103849793, LOC103849809, LOC103849810, LOC103849829,
LOC103849859, LOC103849863, LOC103849865, LOC103849949, LOC103849953, LOC103849980, LOC103850040, LOC103850054, LOC103850073, LOC103850074, LOC103850087, LOC103850096, LOC103850098, LOC103850130, LOC103850162, LOC103850165, LOC103850180, LOC103850233, LOC103850236, LOC103850272, LOC103850299, LOC103850306, LOC103850347, LOC103850354, LOC103850361,
LOC103850377, LOC103850401, LOC103850402, LOC103850415, LOC103850429, LOC103850436, LOC103850466, LOC103850492, LOC103850513, LOC103850545, LOC103850560, LOC103850572, LOC103850575, LOC103850610, LOC103850612, LOC103850618, LOC103850620, LOC103850687, LOC103850708, LOC103850716, LOC103850721, LOC103850744, LOC103850769, LOC103850793, LOC103850798,
LOC103850799, LOC103850804, LOC103850821, LOC103850828, LOC103850836, LOC103850862, LOC103850876, LOC103850882, LOC103850909, LOC103850945, LOC103850953, LOC103850956, LOC103850961, LOC103850975, LOC103850981, LOC103850985, LOC103850998, LOC103851018, LOC103851023, LOC103851028, LOC103851032, LOC103851044, LOC103851069, LOC103851073, LOC103851079,
LOC103851088, LOC103851096, LOC103851114, LOC103851136, LOC103851166, LOC103851183, LOC103851184, LOC103851194, LOC103851196, LOC103851210, LOC103851216, LOC103851256, LOC103851269, LOC103851301, LOC103851314, LOC103851319, LOC103851333, LOC103851385, LOC103851414, LOC103851431, LOC103851455, LOC103851547, LOC103851554, LOC103851555, LOC103851559,
LOC103851570, LOC103851571, LOC103851595, LOC103851631, LOC103851636, LOC103851714, LOC103851721, LOC103851724, LOC103851725, LOC103851782, LOC103851798, LOC103851799, LOC103851811, LOC103851837, LOC103851838, LOC103851953, LOC103851970, LOC103852014, LOC103852053, LOC103852113, LOC103852146, LOC103852153, LOC103852164, LOC103852165, LOC103852188

Regulon: LOC103833096 targets
